Sulfur metabolism in Angiostrongylus costaricensis

Class: Energy metabolism. Proteins placed by automatic annotation (unreviewed entries).

Other members. Genes: ACOC_LOCUS3928 (A0A0R3PHV0)
